Spermidine biosynthesis in Micromonospora inositola

Class: Amine and polyamine biosynthesis. Proteins placed by automatic annotation (unreviewed entries).

Sub-pathway: spermidine from putrescine
Step 1 of 1: spermidine synthase (EC 2.5.1.16). Genes: speE (GA0070613_1727, A0A1C5HRZ7)
  S-adenosyl 3-(methylsulfanyl)propylamine + putrescine = S-methyl-5'-thioadenosine + spermidine + H(+) [RHEA:12721]
